Galactose metabolism in Chryseobacterium populi

Class: Carbohydrate metabolism. Proteins placed by automatic annotation (unreviewed entries).

Member: UDP-glucose--hexose-1-phosphate uridylyltransferase (EC 2.7.7.12). Genes: PMI13_03466 (J3CCP9)
  alpha-D-galactose 1-phosphate + UDP-alpha-D-glucose = alpha-D-glucose 1-phosphate + UDP-alpha-D-galactose [RHEA:13989]
Member: UDP-glucose 4-epimerase (EC 5.1.3.2). Genes: PMI13_01802 (J2JXQ2)
  UDP-alpha-D-glucose = UDP-alpha-D-galactose [RHEA:22168]
